A KEGG organism pathway
Organism: Rothia mucilaginosa (Prokaryotes > Bacteria > Actinomycetota > Rothia)
The steps and any description are KEGG's general ones. This genome's genes are matched to them by orthology.

Reactions:
- Dolichyl phosphate D-mannose + [Protein]-L-serine <=> Dolichyl phosphate + G13027 (R07620, EC 2.4.1.109). Catalysed by dolichyl-phosphate-mannose-protein mannosyltransferase: RMDY18_16040.

Name of this pathway: Other types of O-glycan biosynthesis - Rothia mucilaginosa
KEGG pathway rmu00514
Class: Metabolism > Glycan biosynthesis and metabolism

O-linked glycosylation is the attachment of monosaccharides to the hydroxyl groups of amino acids, mostly serine and threonine, and is found in eukaryotes, archaea and bacteria. O-glycans exhibit diverse types of modifications where the innermost monosaccharide is N-acetylgalactosamine (map00512), mannose in mammals (map00515), and others (this map) including N-acetylglucosamine, fucose, glucose, galactose, mannose in yeast and arabinose in plants.
